EMBL GEMs Azotobacter chroococcum NCIMB 8003: Inorganic Ion Transport and Metabolism
Organism: Azotobacter chroococcum NCIMB 8003
42 reactions and 45 genes.
The model file names no subsystems; reactions are grouped by the subsystem or pathway that their identifiers have in BiGG, VMH, KEGG or MetaCyc, so a group may be only a fragment of its pathway.

- Calcium [cytosol] + H+ [periplasm] -> H+ [cytosol] + Calcium [periplasm]. Calcium (Ca+2) transport out via proton antiport (periplasm), encoded by WP_082045426.1.
- Calcium [cytosol] + Sodium [periplasm] <-> Sodium [cytosol] + Calcium [periplasm]. Calcium / sodium antiporter (1:1), encoded by WP_039805646.1.
- H+ [cytosol] + 2 Chloride [periplasm] -> 2 Chloride [cytosol] + H+ [periplasm]. Chloride transport out via proton antiport (2:1) (periplasm), no gene assigned.
- 4 Cu+ + 4 H+ + O2 -> 4 Cu2+ + 2 H2O in the periplasm. Cuprous Oxidase (Cu+1) (EC 1.16.3), encoded by WP_039800772.1 or WP_039802495.1.
- ATP [cytosol] + Cu2+ [cytosol] + H2O [cytosol] -> ADP [cytosol] + H+ [cytosol] + Phosphate [cytosol] + Cu2+ [periplasm]. Copper (Cu+2) ABC transporter (periplasm) (EC 3.6.3.4), encoded by WP_039804714.1.
- Reduced FMN + Isethionic acid + O2 -> FMN + Glycolaldehyde + H+ + H2O + Sulfite in the cytosol. FMNH2-dependent monooxygenase (EC 1.14.14.5), encoded by WP_039804915.1 or WP_040107290.1.
- Reduced FMN + Methanesulfonate + O2 -> Formaldehyde + FMN + H+ + H2O + Sulfite in the cytosol. FMNH2-dependent monooxygenase (methanesulfonate) (EC 1.14.14.5), encoded by WP_039804915.1 or WP_040107290.1.
- Ethanesulfonate + Reduced FMN + O2 -> Acetaldehyde + FMN + H+ + H2O + Sulfite in the cytosol. FMNH2-dependent monooxygenase (ethanesulfonate), encoded by WP_039804915.1 or WP_040107290.1.
- Butanesulfonate + Reduced FMN + O2 -> Butanal + FMN + H+ + H2O + Sulfite in the cytosol. FMNH2-dependent monooxygenase (butanesulfonate) (EC 1.14.14.5), encoded by WP_039804915.1 or WP_040107290.1.
- Reduced FMN + O2 + Sulfoacetate -> FMN + Glyoxylate + H+ + H2O + Sulfite in the cytosol. FMNH2-dependent monooxygenase (sulfoacetate), encoded by WP_039804915.1 or WP_040107290.1.
- ATP [cytosol] + H2O [cytosol] + Fe-enterobactin [periplasm] -> ADP [cytosol] + Fe-enterobactin [cytosol] + H+ [cytosol] + Phosphate [cytosol]. Fe-enterobactin transport via ABC system (periplasm) (EC 3.6.3.34), no gene assigned.
- Flavin adenine dinucleotide reduced + 2 Fe-enterobactin -> 2 Enterochelin + Flavin adenine dinucleotide oxidized + 2 Fe2+ + 2 H+ in the cytosol. Fe-enterobactin reduction (Fe(III)-unloading), no gene assigned.
- Fe2+ [cytosol] + H+ [periplasm] -> H+ [cytosol] + Fe2+ [periplasm]. Iron (Fe+2) transport out via proton antiport (periplasm), encoded by WP_039805836.1.
- ATP [cytosol] + H2O [cytosol] + Fe2+ [periplasm] -> ADP [cytosol] + Fe2+ [cytosol] + H+ [cytosol] + Phosphate [cytosol]. Iron (II) transport via ABC system (periplasm), encoded by WP_039804629.1.
- 4 Fe2+ + 4 H+ + O2 -> 4 Fe3+ + 2 H2O in the periplasm. Ferroxidase (EC 1.16.3.1), encoded by WP_039800772.1 or WP_039802495.1.
- ATP [cytosol] + H2O [cytosol] + Fe3+ [periplasm] -> ADP [cytosol] + Fe3+ [cytosol] + H+ [cytosol] + Phosphate [cytosol]. Iron (III) transport via ABC system (periplasm to cytoplasm) (EC 3.6.3.30), encoded by WP_039806422.1 and WP_039806424.1 and WP_039806949.1.
- Enterochelin [periplasm] + H+ [periplasm] -> H+ [cytosol] + Enterochelin [extracellular space]. Enterochelin transport (secretion periplasm), encoded by WP_039805160.1 or WP_082045439.1.
- Magnesium [periplasm] -> Magnesium [cytosol]. Magnesium (+2) transport in via diffusion, encoded by WP_039806479.1.
- ATP [cytosol] + H2O [cytosol] + Magnesium [periplasm] -> ADP [cytosol] + H+ [cytosol] + Magnesium [cytosol] + Phosphate [cytosol]. Magnesium (Mg+2) ABC transporter (ubtake, periplasm) (EC 3.6.3.2), encoded by ACG10_RS00505 [WP_039800771_1] or WP_039803064.1.
- Mn2+ [cytosol] + H+ [periplasm] -> H+ [cytosol] + Mn2+ [periplasm]. Manganese (Mn+2) transport out via proton antiport (periplasm), encoded by WP_039803964.1 or WP_039805726.1 or WP_039805836.1.
- ATP [cytosol] + H2O [cytosol] + Molybdate [periplasm] -> ADP [cytosol] + H+ [cytosol] + Molybdate [cytosol] + Phosphate [cytosol]. Molybdate transport via ABC system (periplasm) (EC 3.6.3.29), encoded by (WP_039806936.1 and modB [WP_039806939_1] and WP_039806941.1) or (WP_039806936.1 and WP_039806941.1 and WP_039806954.1).
- Sodium [cytosol] + 2 H+ [periplasm] -> 2 H+ [cytosol] + Sodium [periplasm]. Sodium proton antiporter (H:NA is 2) (periplasm), encoded by WP_039807124.1.
- Sodium [cytosol] + H+ [periplasm] -> H+ [cytosol] + Sodium [periplasm]. Sodium transport out via proton antiport (cytoplasm to periplasm), encoded by WP_039803524.1 or WP_039805823.1.
- Ammonium [periplasm] <-> Ammonium [cytosol]. Ammonia reversible transport (periplasm), encoded by WP_039806502.1 (can also be spontaneous).
- O2 [periplasm] <-> O2 [cytosol]. O2 transport via diffusion (periplasm), spontaneous (no gene).
- ATP [cytosol] + H2O [cytosol] + Phosphate [periplasm] -> ADP [cytosol] + H+ [cytosol] + 2 Phosphate [cytosol]. Phosphate transport via ABC system (uptake, periplasm) (EC 3.6.3.27), encoded by WP_039801266.1 and WP_039801267.1 and WP_039801269.1 and WP_039801272.1.
- ATP [cytosol] + H2O [cytosol] + Salmochelin-S4-Fe-III [periplasm] -> ADP [cytosol] + H+ [cytosol] + Phosphate [cytosol] + Salmochelin-S4-Fe-III [cytosol]. Salmochelin S4 Fe III transport via ABC system periplasm, no gene assigned.
- Reduced riboflavin + 2 Salmochelin-S4-Fe-III -> 2 Fe2+ + 2 H+ + Riboflavin + 2 Salmochelin-S4 in the cytosol. Salmochelin S4 Fe III reduction Fe III unloading, no gene assigned.
- H+ [periplasm] + Salmochelin-S4 [periplasm] -> H+ [cytosol] + Salmochelin-S4 [extracellular space]. Salmochelin S4 transport secretion periplasm, no gene assigned.
- H+ [periplasm] + Sulfate [periplasm] -> H+ [cytosol] + Sulfate [cytosol]. Sulfate transport in via proton symport (periplasm to cytoplasm), encoded by WP_039804000.1.
- ATP [cytosol] + H2O [cytosol] + Sulfate [periplasm] -> ADP [cytosol] + H+ [cytosol] + Phosphate [cytosol] + Sulfate [cytosol]. Sulfate transport via ABC system (periplasm) (EC 3.6.3.25), encoded by (WP_039806936.1 and modB [WP_039806939_1] and WP_039806941.1) or (WP_039806936.1 and WP_039806941.1 and WP_039806954.1) or (WP_039803532.1 and WP_039803534.1 and cysT [WP_039803535_1] and ACG10_RS12410 [WP_039803537_1]).
- ATP [cytosol] + H2O [cytosol] + Thiosulfate [periplasm] -> ADP [cytosol] + H+ [cytosol] + Phosphate [cytosol] + Thiosulfate [cytosol]. Thiosulfate transport via ABC system (periplasm) (EC 3.6.3.25), encoded by WP_039803532.1 and WP_039803534.1 and cysT [WP_039803535_1] and ACG10_RS12410 [WP_039803537_1].
- Cadmium [cytosol] + H+ [periplasm] -> H+ [cytosol] + Cadmium [periplasm]. Cadmium (Cd+2) transport out via proton antiport (periplasm), encoded by WP_039803964.1 or WP_039805726.1 or WP_039805836.1.
- Cadmium [periplasm] -> Cadmium [cytosol]. Cadmium (+2) transport in via permease (no H+), no gene assigned.
- Co2+ [cytosol] + H+ [periplasm] -> H+ [cytosol] + Co2+ [periplasm]. Cobalt (Co+2) transport out via proton antiport (periplasm), encoded by WP_039803964.1 or WP_039805726.1 or WP_039805836.1.
- Co2+ [periplasm] -> Co2+ [cytosol]. Cobalt transport in via permease (no H+), encoded by WP_039806479.1.
- H+ [periplasm] + Potassium [periplasm] -> H+ [cytosol] + Potassium [cytosol]. Potassium transport in via proton symport (periplasm), encoded by WP_039800792.1 or ACG10_RS10745 [WP_039803973_1] or WP_039807101.1 or (WP_039800792.1 and WP_039805239.1).
- Potassium [cytosol] + H+ [periplasm] -> H+ [cytosol] + Potassium [periplasm]. Potassium transport out via proton antiport (periplasm), encoded by WP_039805788.1 or WP_039805823.1 or WP_052263917.1.
- Nickel [cytosol] + H+ [periplasm] -> H+ [cytosol] + Nickel [periplasm]. Nickle (Ni+2) transport out via proton antiport (periplasm), encoded by WP_039803964.1 or WP_039805726.1 or WP_039805836.1.
- Nickel [periplasm] -> Nickel [cytosol]. Nickel (+2) transport in via permease (no H+), encoded by WP_039806479.1.
- Zinc [cytosol] + H+ [periplasm] -> H+ [cytosol] + Zinc [periplasm]. Zinc (Zn+2) transport out via proton antiport (periplasm), encoded by WP_039803964.1 or WP_039805726.1 or WP_039805836.1.
- ATP [cytosol] + H2O [cytosol] + Zinc [periplasm] -> ADP [cytosol] + H+ [cytosol] + Phosphate [cytosol] + Zinc [cytosol]. Zinc (Zn+2) transport via ABC system (periplasm) (EC 3.6.3.5), encoded by znuB [WP_039800678_1] and WP_039800680.1 and WP_039807297.1.

Genes: WP_082045426.1, WP_039805646.1, WP_039803964.1, WP_039805726.1, WP_039805836.1, WP_039806479.1, WP_039800772.1, WP_039802495.1, WP_039804714.1, WP_039804915.1, WP_040107290.1, WP_039804629.1, WP_039806422.1, WP_039806424.1, WP_039806949.1, WP_039805160.1, WP_082045439.1, WP_039800792.1, ACG10_RS10745, WP_039807101.1, WP_039805239.1, WP_039805788.1, WP_039805823.1, WP_052263917.1, ACG10_RS00505, WP_039803064.1, WP_039806936.1, modB, WP_039806941.1, WP_039806954.1, WP_039807124.1, WP_039803524.1, WP_039806502.1, WP_039801266.1, WP_039801267.1, WP_039801269.1, WP_039801272.1, WP_039804000.1, WP_039803532.1, WP_039803534.1, cysT, ACG10_RS12410, znuB, WP_039800680.1, WP_039807297.1